EMBL GEMs Starkeya novella DSM 506: Amino acids and related molecules
Organism: Starkeya novella DSM 506
10 reactions and 6 genes.
The model file names no subsystems; reactions are grouped by the subsystem or pathway that their identifiers have in BiGG, VMH, KEGG or MetaCyc, so a group may be only a fragment of its pathway.

1. Arginase (ARGN_1), EC 3.5.3.1
   L-Arginine + H2O -> Urea + L Ornithine  (cytosol)
   Genes: WP_013165952.1

2. Ornithine carbamoyltransferase (OCBT_1), EC 2.1.3.3
   Carbamoyl phosphate + L Ornithine <-> L-Citrulline + H+ + Phosphate  (cytosol)
   Genes: WP_013169245.1

3. Dihydroxy acid dehydratase  2 3 dihydroxy 3 methylpentanoate (DHAD3)
   (R)-2,3-Dihydroxy-3-methylpentanoate -> H2O + R 2 Oxo 3 methylpentanoate  (cytosol)
   Genes: WP_013169084.1

4. Isoleucine dehydrogenase (ILEDHr), EC 1.4.1.20, 1.4.1.9
   H2O + L-Isoleucine + NAD+ <-> H+ + NADH + Ammonium + R 2 Oxo 3 methylpentanoate  (cytosol)

5. Formimidoylglutamase (FGLU_1), EC 3.5.3.8
   H2O + N-Formimidoyl-L-glutamate -> L-Glutamate + Formamide  (cytosol)

6. Histidinol phosphate transaminase (HSTPTr), EC 2.6.1.9
   L-Glutamate + 3-(Imidazol-4-yl)-2-oxopropyl phosphate -> 2-Oxoglutarate + H+ + L-Histidinol phosphate  (cytosol)
   Genes: WP_013168246.1

7. 3 hydroxyisobutyrate dehydrogenase (HIBD)
   NAD+ + 3-Hydroxy-2-methylpropanoate -> H+ + NADH + 2R 2 Methyl 3 oxopropanoate  (cytosol)
   Genes: WP_013165257.1

8. 5 deoxyribos 5 ylhomocysteinase (RHCYS), EC 4.4.1.21
   H2O + S-Ribosyl-L-homocysteine -> L-Homocysteine + D-Ribose  (cytosol)

9. L methionine S oxide reductase  trdrd (METSR_S1), EC 1.8.4.13, 1.8.4.14
   Reduced thioredoxin + L Methionine S oxide -> H2O + L-Methionine + Oxidized thioredoxin  (cytosol)
   Genes: WP_013165658.1

10. L methionine S oxide reductase  H2O2 (METSR_S2)
   Hydrogen peroxide + L-Methionine -> H2O + L Methionine S oxide  (cytosol)
   Genes: WP_013165658.1

Genes: WP_013165952.1, WP_013169084.1, WP_013165257.1, WP_013168246.1, WP_013165658.1, WP_013169245.1